Tyrosine Biosynthesis (SMP0391342, PW327422)

Organism: Bacteroides sp. 1_1_30
Category: Metabolite Pathway / Metabolic
Propagated by homology from SMP0000826

Proteins:
Aminotransferase

Genes in the diagram:
HMPREF0127_01045, HMPREF0127_01860, dapL, HMPREF0127_03254, HMPREF0127_01963

Compounds and other labels in the diagram:
2-iminoacetate; 4-Hydroxyphenylpyruvic acid; 5'-Deoxyadenosine; Carbon dioxide; Chorismate; Hydrogen Ion; L-Glutamic acid; L-Methionine; L-Tyrosine; NAD; NADH; NADP; NADPH; O-Phosphotyrosine; Oxoglutaric acid; p-Cresol; Phosphate; Prephenate; Protein; S-Adenosylmethionine; Thiazole; Water

Description:
Tyrosine is one of the amino acid used in protein synthesis. The tyrosine biosynthesis pathways is connected with the chorismate biosynthesis pathway. Chorismate biosynthesis produce the chorismate, which can further be converted to prephenate by T-protein. Combined with cofactor, NAD, prephenate has been further converted to 4-Hydroxyphenylpyruvic acid by T-protein with generated NADH and carbon dioxide. Tyrosine aminotransferase catalyzes 4-Hydroxyphenylpyruvic acid to tyrosine, and also converts glutamic acid to oxoglutaric acid. Tyrosine will be further catalyzed into various molecules such as 2-iminoacetate, p-Cresol, 5'Deoxyadenosine and L-Methionine; or it will be exported from cell via the lysine exporter.